EMBL GEMs Modestobacter caceresii KNN 45 2b: Fatty Acid Metabolism
Organism: Modestobacter caceresii KNN 45 2b
5 reactions and 3 genes.
The model file names no subsystems; reactions are grouped by the subsystem or pathway that their identifiers have in BiGG, VMH, KEGG or MetaCyc, so a group may be only a fragment of its pathway.

reaction | equation | compartment | EC | gene rule | PMID
DESAT16: Palmitoyl CoA desaturase  n C160CoA   n C161CoA | H+ + NADPH + O2 + Palmitoyl-CoA (n-C16:0CoA) -> 2 H2O + Hexadecenoyl-CoA (n-C16:1CoA) + NADP+ | cytosol | 1.14.19.1 | WP_036334444.1 | -
DESAT18: Stearoyl CoA desaturase  n C180CoA   n C181CoA | H+ + NADPH + O2 + Stearoyl-CoA (n-C18:0CoA) -> 2 H2O + NADP+ + Octadecenoyl-CoA (n-C18:1CoA) | cytosol | 1.14.19.1 | WP_036336051.1 | -
FAS140: Fatty acid synthase  n C140 | Dodecanoate (n-C12:0) + 3 H+ + Malonyl-CoA + 2 NADPH -> CO2 + CoA + H2O + 2 NADP+ + Tetradecanoate (n-C14:0) | cytosol | 2.3.1.85 | WP_036341571.1 | -
FAS200 | 3 H+ + Malonyl-CoA + 2 NADPH + Octadecanoate (n-C18:0) -> CO2 + CoA + H2O + 2 NADP+ + Arachidic acid | cytosol | - | - | -
PLCD | H2O + Phosphatidyl 1D myo inositol -> 1,2-Diacyl-sn-glycerol (dihexadecanoyl, n-C16:0) + H+ + 1D-myo-Inositol 1-phosphate | cytosol | - | - | -

Genes: WP_036334444.1, WP_036336051.1, WP_036341571.1